One subsystem of EMBL GEMs Erythrobacter vulgaris, a genome-scale metabolic model of Erythrobacter vulgaris: 10 reactions and 9 genes.
The model file names no subsystems; reactions are grouped by the subsystem or pathway that their identifiers have in BiGG, VMH, KEGG or MetaCyc, so a group may be only a fragment of its pathway.

- CoA + S Succinyldihydrolipoamide -> Succinyl-CoA + Dihydrolipoamide in the cytosol. Oxoglutarate dehydrogenase (dihydrolipoamide S-succinyltransferase) (EC 2.3.1.61), encoded by WP_040963595.1.
- ATP + CoA + Succinate <-> ADP + Phosphate + Succinyl-CoA in the cytosol. Succinyl-CoA synthetase (ADP-forming) (EC 6.2.1.5), encoded by WP_040963597.1 and WP_040964818.1.
- Fumarate + H2O <-> L-Malate in the cytosol. Fumarase (EC 4.2.1.2), encoded by WP_040964835.1.
- L-Malate + NAD+ <-> H+ + NADH + Oxaloacetate in the cytosol. Malate dehydrogenase (EC 1.1.1.37), encoded by WP_040963599.1.
- Acetyl-CoA + H2O + Oxaloacetate -> Citrate + CoA + H+ in the cytosol. Citrate synthase (EC 2.3.3.3), encoded by WP_040963868.1.
- Citrate <-> Isocitrate in the cytosol. Aconitase (EC 4.2.1.3), encoded by WP_040966009.1.
- Cis-Aconitate + H2O <-> Isocitrate in the cytosol. Aconitase (half-reaction B, Isocitrate hydro-lyase) (EC 4.2.1.3), encoded by WP_040966009.1.
- Isocitrate + NADP+ <-> 2-Oxoglutarate + CO2 + NADPH in the cytosol. Isocitrate dehydrogenase (NADP) (EC 1.1.1.42), encoded by WP_040963643.1.
- Citrate <-> Cis-Aconitate + H2O in the cytosol. Aconitase (half-reaction A, Citrate hydro-lyase) (EC 4.2.1.3), encoded by WP_040966009.1.
- Citrate -> Acetate + Oxaloacetate in the cytosol. Citrate lyase (EC 4.1.3.6), encoded by WP_052399833.1.

Genes: WP_040966009.1, WP_040963595.1, WP_052399833.1, WP_040963868.1, WP_040964835.1, WP_040963643.1, WP_040963599.1, WP_040963597.1, WP_040964818.1

Subsystem: Citric Acid Cycle